Atrazine degradation - Phanerochaete carnosa
KEGG pathway pco00791
Organism: Phanerochaete carnosa (Eukaryotes > Fungi > Basidiomycetes > Agaricomycetes)
The steps and any description are KEGG's general ones. This genome's genes are matched to them by orthology.
Class: Metabolism > Xenobiotics biodegradation and metabolism

[Reactions]
  Cyanamide => Urea. Urea <=> Cyanamide + H2O (R00778, EC 4.2.1.69). Catalysed by cyanamide hydratase: PHACADRAFT_259087.
  Urea => CO2. Urea + H2O <=> CO2 + 2 Ammonia (R00131, EC 3.5.1.5). Catalysed by urease: PHACADRAFT_251583, PHACADRAFT_250654.
  Urea => Urea-1-carboxylate. ATP + Urea + HCO3- <=> ADP + Orthophosphate + Urea-1-carboxylate (R00774, EC 6.3.4.6). Catalysed by urea/guanidine carboxylase: PHACADRAFT_263547.
  Urea => HCO3-. Urea + 2 H2O <=> HCO3- + 2 Ammonia (R13420, EC 3.5.1.5). Catalysed by urease: PHACADRAFT_251583, PHACADRAFT_250654.
  ATP + Guanidine + HCO3- <=> ADP + Orthophosphate + Carboxyguanidine (R13626, EC 6.3.4.26). Catalysed by urea/guanidine carboxylase: PHACADRAFT_263547.
